# Vitamin B6 metabolism - Tenacibaculum todarodis
KEGG pathway ten00750
Organism: Tenacibaculum todarodis (Prokaryotes > Bacteria > Bacteroidota > Tenacibaculum)
Projected from a reference pathway through KEGG orthologs, so not all of it need apply to this organism.
Only part of this genome's gene assignments is listed here.
Class: Metabolism > Metabolism of cofactors and vitamins

## Reactions
* 2-Oxo-3-hydroxy-4-phosphobutanoate <=> O-Phospho-4-hydroxy-L-threonine. O-Phospho-4-hydroxy-L-threonine + 2-Oxoglutarate <=> 2-Oxo-3-hydroxy-4-phosphobutanoate + L-Glutamate (R05085, EC 2.6.1.52). Catalysed by phosphoserine aminotransferase: LPB136_03725.
* 3-Amino-2-oxopropyl phosphate => Pyridoxine phosphate. 3-Amino-2-oxopropyl phosphate + 1-Deoxy-D-xylulose 5-phosphate <=> Pyridoxine phosphate + Orthophosphate + 2 H2O (R05838, EC 2.6.99.2). Catalysed by pyridoxine 5-phosphate synthase: LPB136_08820.
* Pyridoxine phosphate => Pyridoxal phosphate. Pyridoxine phosphate + Oxygen <=> Hydrogen peroxide + Pyridoxal phosphate (R00278, EC 1.4.3.5). Catalysed by pyridoxamine 5'-phosphate oxidase: LPB136_06370.
* O-Phospho-4-hydroxy-L-threonine => 4-Hydroxy-L-threonine. O-Phospho-4-hydroxy-L-threonine + H2O <=> 4-Hydroxy-L-threonine + Orthophosphate (R05086, EC 4.2.3.1). Catalysed by threonine synthase: LPB136_03260.
* Pyridoxine <=> Pyridoxal. Pyridoxine + Oxygen <=> Pyridoxal + Hydrogen peroxide (R01711, EC 1.4.3.5). Catalysed by pyridoxamine 5'-phosphate oxidase: LPB136_06370.
* Pyridoxamine phosphate => Pyridoxal phosphate. Pyridoxamine phosphate + H2O + Oxygen <=> Pyridoxal phosphate + Ammonia + Hydrogen peroxide (R00277, EC 1.4.3.5). Catalysed by pyridoxamine 5'-phosphate oxidase: LPB136_06370.
* Pyridoxamine <=> Pyridoxal. Pyridoxamine + H2O + Oxygen <=> Pyridoxal + Ammonia + Hydrogen peroxide (R01710, EC 1.4.3.5). Catalysed by pyridoxamine 5'-phosphate oxidase: LPB136_06370.
